# Phytohormone action > cytokinin > transport

Organism: Tarenaya hassleriana
Source: MapMan bin assignment (PLAZA 5.0)

Phytohormone action > cytokinin > transport > cytokinin transporter (ABCG14) (4):
THA.LOC104805238, THA.LOC104798523, THA.LOC104825721, THA.LOC104814393

Identifier: 11.4.4
Parent bin: Phytohormone action > cytokinin
Child terms with annotated genes: Phytohormone action > cytokinin > transport > cytokinin transporter (ABCG14) (4)
